Lipoprotein biosynthesis (signal peptide cleavage) in Streptomyces himastatinicus ATCC 53653

Class: Protein modification. Proteins placed by automatic annotation (unreviewed entries).

Other members. Genes: lspA (SSOG_06585, D9W989), lspA (SSOG_04752, D9WBT2)
